5-methoxycarbonylmethyl-2-thiouridine-tRNA biosynthesis in Gossypium mustelinum

Class: tRNA modification. Proteins placed by automatic annotation (unreviewed entries).

Member: molybdopterin-synthase adenylyltransferase (EC 2.7.7.80); molybdopterin synthase sulfurtransferase (EC 2.8.1.11). Genes: MOCS3 (E1A91_A04G014300v1, A0A5D2ZJP0)
  [molybdopterin-synthase sulfur-carrier protein]-C-terminal Gly-Gly + ATP + H(+) = [molybdopterin-synthase sulfur-carrier protein]-C-terminal Gly-Gly-AMP + diphosphate [RHEA:43616]
  [molybdopterin-synthase sulfur-carrier protein]-C-terminal Gly-Gly-AMP + S-sulfanyl-L-cysteinyl-[cysteine desulfurase] + AH2 = [molybdopterin-synthase sulfur-carrier protein]-C-terminal-Gly-aminoethanethioate + L-cysteinyl-[cysteine desulfurase] + A + AMP + 2 H(+) [RHEA:48612]
Member: molybdopterin synthase sulfurtransferase (EC 2.8.1.11); molybdopterin-synthase adenylyltransferase (EC 2.7.7.80). Genes: MOCS3 (E1A91_D05G430200v1, A0A5D2V7E5)
  [molybdopterin-synthase sulfur-carrier protein]-C-terminal Gly-Gly-AMP + S-sulfanyl-L-cysteinyl-[cysteine desulfurase] + AH2 = [molybdopterin-synthase sulfur-carrier protein]-C-terminal-Gly-aminoethanethioate + L-cysteinyl-[cysteine desulfurase] + A + AMP + 2 H(+) [RHEA:48612]
  [molybdopterin-synthase sulfur-carrier protein]-C-terminal Gly-Gly + ATP + H(+) = [molybdopterin-synthase sulfur-carrier protein]-C-terminal Gly-Gly-AMP + diphosphate [RHEA:43616]
Member: tRNA carboxymethyluridine synthase (EC 2.3.1.311). Genes: E1A91_D11G041300v1 (A0A5D2SMY1), E1A91_A11G042400v1 (A0A5D2X275), E1A91_A07G061500v1 (A0A5D2YKJ5)
  uridine(34) in tRNA + acetyl-CoA + S-adenosyl-L-methionine + H2O = 5-(carboxymethyl)uridine(34) in tRNA + 5'-deoxyadenosine + L-methionine + CoA + 2 H(+) [RHEA:61020]
Other members. Genes: E1A91_D12G057100v1 (A0A5D2S9Q6), E1A91_D12G091200v1 (A0A5D2SBK6), E1A91_D11G095400v1 (A0A5D2SRJ6), E1A91_D11G188200v1 (A0A5D2SUU0), E1A91_D06G204800v1 (A0A5D2UNL3), NCS6 (E1A91_D05G196100v1, A0A5D2UYC9), E1A91_A12G056500v1 (A0A5D2WQ53), E1A91_A12G087300v1 (A0A5D2WRH2), E1A91_A11G093600v1 (A0A5D2X3Q6), E1A91_A11G181500v1 (A0A5D2X894), E1A91_A10G238500v1 (A0A5D2XQV5), E1A91_A06G000400v1 (A0A5D2YPS8), E1A91_A06G184800v1 (A0A5D2YZC2), NCS6 (E1A91_A05G194300v1, A0A5D2ZAC8)
